# Itk
Organism: Mus musculus (translated from human by orthology)
Evidence: text mining, prediction, high-throughput screens or automatic expansion of pathway diagrams; not curated as such by hand
Identifier: Q5STT8

Text-mined or predicted regulation:
Insr (Insulin receptor) acts on Itk [NetworKIN; PMID 17570479]
Prrt2 (Proline-rich transmembrane protein 2) acts on Itk [NCI-PID; PMID 7561053]
Esr1 (Estrogen receptor) induces transcription of Itk [ExTRI; PMID 22101269]
Foxq1 (Forkhead box protein Q1) induces transcription of Itk [ExTRI; PMID 21285253]
Hnf4a (Hepatocyte nuclear factor 4-alpha) induces transcription of Itk [ExTRI; PMID 21384409]
Mbd2 (Methyl-CpG-binding domain protein 2) induces transcription of Itk [ExTRI; PMID 23054398]
Myb induces transcription of Itk [ExTRI, HOCOMOCO, ReMap, DoRothEA confidence C; PMID 22101269]
Nr4a3 (Nuclear receptor subfamily 4 group A member 3) induces transcription of Itk [ExTRI; PMID 10382746]
Transcription factors without a cited paper, each regulates transcription of Itk: Cebpa, Ctcf, Egr1, Ets1, Fos, Foxp1, Prdm14, Spi1, Stat1, Tal1 [PAZAR, DoRothEA confidence D]; Maf, Rbpj, Stat5b [ReMap, DoRothEA confidence D]; Runx3, Tbx21 [ARACNe-GTEx, ReMap, DoRothEA confidence C]